One subsystem of AGORA2 Peptoniphilus obesi ph1, a genome-scale metabolic model of Peptoniphilus obesi ph1, version 2.01: 47 reactions and 15 genes.
Reactions are grouped by the subsystem they have in other AGORA2 strains.

1. CDP-glycerol polyglycerophosphate glycerophosphotransferase
   N-Acetyl-beta-D-mannosaminyl-1,4-N-acetyl-D- glucosaminyldiphosphoundecaprenol + 45 CDPglycerol <=> 45 CMP + 45 H+ + Prenol-45n teichoic acid  (cytoplasm)
   MetaNetX MNXR28650

2. D-alanine-polyphosphoribitol ligase
   45 D-alanine + 45 ATP + Prenol-45n teichoic acid => 45 AMP + 45 H2O + 45 Diphosphate + Prenol-45n teichoic acid-alanine substituted  (cytoplasm)
   MetaNetX MNXR28649

3. Teichoic acid D-alanine substituted export
   Peptidoglycan polymer (n-1 subunits) + Prenol-45n teichoic acid-alanine substituted <=> glycerol teichoic acid (n=45), linked, D-ala substituted + Undecaprenyl phosphate  (cytoplasm)
   MetaNetX MNXR28654

4. UDP-N-acetylglucosamine:undecaprenylphosphate N-acetylglucosamine -1-phosphate transferase, EC 2.7.8.33
   UDP-N-acetyl-alpha-D-glucosamine(2-) + Undecaprenyl phosphate => UMP + Undecaprenyl diphospho N-acetyl-glucosamine  (cytoplasm)
   Genes: HGPB_RS07530
   MetaNetX MNXR81467

5. Minor teichoic acid synthesis (n=30)
   H2O + 30 UDP-N-acetyl-D-galactosamine(2-) + 30 UDPglucose <=> minor teichoic acid (acetylgalactosamine glucose phosphate, n=30) + 30 UDP + 30 UMP  (cytoplasm)
   MetaNetX MNXR84311

6. phospho-N-acetylmuramoyl-pentapeptide-transferase (gamma-glutamate), EC 2.7.8.13
   UDP-N-acetylmuramoyl-L-alanyl-gamma-D-glutamyl-L-lysyl-D-alanyl-D-alanine + Undecaprenyl phosphate => Undecaprenyl-diphospho-N-acetylmuramoyl-L-alanyl-gamma-D-glutamyl-L-lysyl-D-alanyl-D-alanine + UMP  (cytoplasm)
   Genes: HGPB_RS00390
   MetaNetX MNXR55822

7. UDP-N-acetylglucosamine-N-acetylmuramyl-(pentapeptide)pyrophosphoryl-undecaprenol N-acetylglucosamine transferase, EC 2.4.1.227
   Undecaprenyl-diphospho-N-acetylmuramoyl-L-alanyl-gamma-D-glutamyl-L-lysyl-D-alanyl-D-alanine + UDP-N-acetyl-alpha-D-glucosamine(2-) => H+ + Undecaprenyl-diphospho-N-acetylmuramoyl-(N-acetylglucosamine)-L-alanyl-gamma-D-glutamyl-L-lysyl-D-alanyl-D-alanine + UDP  (cytoplasm)
   Genes: HGPB_RS00375
   MetaNetX MNXR55984

8. phospho-N-acetylmuramoyl-pentapeptide-transferase (meso-2,6-diaminopimelate), EC 2.7.8.13
   Undecaprenyl phosphate + UDP-N-acetylmuramoyl-L-alanyl-D-glutamyl-meso-2,6-diaminopimeloyl-D-alanyl-D-alanine => Undecaprenyl-diphospho-N-acetylmuramoyl-L-alanyl-D-glutamyl-meso-2,6-diaminopimeloyl-D-alanyl-D-alanine + UMP  (cytoplasm)
   Genes: HGPB_RS00390
   MetaNetX MNXR4101

9. UDP-N-acetylglucosamine-N-acetylmuramyl-(pentapeptide)pyrophosphoryl-undecaprenol N-acetylglucosamine transferase, EC 2.4.1.227
   UDP-N-acetyl-alpha-D-glucosamine(2-) + Undecaprenyl-diphospho-N-acetylmuramoyl-L-alanyl-D-glutamyl-meso-2,6-diaminopimeloyl-D-alanyl-D-alanine => H+ + Undecaprenyl-diphospho-N-acetylmuramoyl-(N-acetylglucosamine)-L-ala-D-glu-meso-2,6-diaminopimeloyl-D-ala-D-ala + UDP  (cytoplasm)
   Genes: HGPB_RS00375
   MetaNetX MNXR55985

10. Peptidoglycan subunit synthesis
   Peptidoglycan polymer (n-1 subunits) + H+ + Undecaprenyl-diphospho-N-acetylmuramoyl-(N-acetylglucosamine)-L-ala-D-glu-meso-2,6-diaminopimeloyl-D-ala-D-ala => Peptidoglycan polymer (n subunits) + CO2 + Undecaprenyl diphosphate  (cytoplasm)
   Genes: HGPB_RS06370 or HGPB_RS00525
   MetaNetX MNXR67415

11. undecaprenyl-diphosphatase, EC 3.6.1.27
   H2O + Undecaprenyl diphosphate => H+ + phosphate + Undecaprenyl phosphate  (cytoplasm)
   Genes: HGPB_RS07685
   MetaNetX MNXR55989

12. Teichoic acid glucose substituted export
   Peptidoglycan polymer (n-1 subunits) + Prenol-45n teichoic acid-glucose substituted <=> glycerol teichoic acid (n=45), linked, glucose substituted + Undecaprenyl phosphate  (cytoplasm)
   MetaNetX MNXR28653

13. Teichoic acid unsubstituted export
   Peptidoglycan polymer (n-1 subunits) + Prenol-45n teichoic acid <=> glycerol teichoic acid (n=45), linked, unsubstituted + Undecaprenyl phosphate  (cytoplasm)
   MetaNetX MNXR28652

14. Polyglycerol-phosphate alpha-glucosyltransferase
   Prenol-45n teichoic acid + 45 UDPglucose <=> 45 H+ + Prenol-45n teichoic acid-glucose substituted + 45 UDP  (cytoplasm)
   MetaNetX MNXR80491

15. glucosamine-1-phosphate N-acetyltransferase, EC 2.3.1.157
   Acetyl-CoA + D-Glucosamine 1-phosphate => N-Acetyl-D-glucosamine 1-phosphate + CoA + H+  (cytoplasm)
   Genes: HGPB_RS06450 and HGPB_RS06450
   MetaNetX MNXR2417

16. Hexadecanoyl(palmitoyl)-glycerol-3-phosphate O-acyltransferase
   Glycerol 3-phosphate + fa6coa,Iso-C16:0 CoA Isohexadecanoyl-CoA <=> 1-hexadecanoyl-sn-glycerol 3-phosphate + CoA  (cytoplasm)
   Genes: HGPB_RS04645 and HGPB_RS04205
   MetaNetX MNXR80496

17. isoheptadecanoyl-UDP-glucosyltransferase (monoglucosyl)
   1,2-Diisoheptadecanoyl-sn-glycerol + UDPglucose <=> H+ + Monoglucosyl-1,2 diisoheptadecanoylglycerol + UDP  (cytoplasm)
   MetaNetX MNXR80528

18. isoheptadecanoyl-UDP-glucosyltransferase (diglucosyl)
   Monoglucosyl-1,2 diisoheptadecanoylglycerol + UDPglucose <=> Diglucosyl-1,2 diisoheptadecanoylglycerol + H+ + UDP  (cytoplasm)
   MetaNetX MNXR80519

19. isoheptadecanoyl-lipoteichoic acid synthesis (n=24), linked, unsubstituted, EC 2.7.8.12
   24 CDPglycerol + Diglucosyl-1,2 diisoheptadecanoylglycerol <=> 24 CMP + 24 H+ + Isoheptadecanoyllipoteichoic acid (n=24), linked, unsubstituted  (cytoplasm)
   MetaNetX MNXR28749

20. Isoheptadecanoyl-lipoteichoic acid synthesis n=24 linked glucose substituted
   Isoheptadecanoyllipoteichoic acid (n=24), linked, unsubstituted + 24 UDPglucose <=> 24 H+ + Isoheptadecanoyllipoteichoic acid (n=24), linked, glucose substituted + 24 UDP  (cytoplasm)
   MetaNetX MNXR80537

21. Isoheptadecanoyl-lipoteichoic acid synthesis n=24 unlinked D-alanine substituted
   24 D-alanine + 24 ATP + Isoheptadecanoyllipoteichoic acid (n=24), linked, unsubstituted => 24 AMP + 24 H2O + Isoheptadecanoyllipoteichoic acid (n=24), linked, D-alanine substituted + 24 Diphosphate  (cytoplasm)
   MetaNetX MNXR28776

22. isoheptadecanoyl-lipoteichoic acid synthesis (n=24), linked, N-acetylglucosamine substituted, EC 2.7.8.-
   Isoheptadecanoyllipoteichoic acid (n=24), linked, unsubstituted + 24 UDP-N-acetyl-alpha-D-glucosamine(2-) <=> 24 H+ + Isoheptadecanoyllipoteichoic acid (n=24), linked, N-acetyl-D-glucosamine + 24 UDP  (cytoplasm)
   Genes: HGPB_RS07530
   MetaNetX MNXR67457

23. phosphoglucosamine mutase, EC 5.4.2.10
   D-Glucosamine 1-phosphate <=> D-Glucosamine 6-phosphate  (cytoplasm)
   Genes: HGPB_RS02480
   MetaNetX MNXR4183

24. Stearoyl-glycerol-3-phosphate O-acyltransferase
   Glycerol 3-phosphate + Stearoyl-CoA (n-C18:0CoA) => 1-octadecanoyl-sn-glycerol 3-phosphate + CoA  (cytoplasm)
   Genes: HGPB_RS04645 and HGPB_RS04205
   MetaNetX MNXR92341

25. Stearoyl-UDP-glucosyltransferase monoglucosyl
   1,2-Diacyl-sn-glycerol (dioctadecanoyl, n-C18:0) + UDPglucose => H+ + Monoglucosyl-1,2 distearoylglycerol + UDP  (cytoplasm)
   MetaNetX MNXR94335

26. Stearoyl-UDP-glucosyltransferase diglucosyl
   Monoglucosyl-1,2 distearoylglycerol + UDPglucose => Diglucosyl-1,2 distearoylglycerol + H+ + UDP  (cytoplasm)
   MetaNetX MNXR80518

27. stearoyl-lipoteichoic acid synthesis (n=24), linked, unsubstituted, EC 2.7.8.12
   24 CDPglycerol + Diglucosyl-1,2 distearoylglycerol <=> 24 CMP + 24 H+ + Stearoyllipoteichoic acid (n=24), linked, unsubstituted  (cytoplasm)
   MetaNetX MNXR28748

28. Stearoyl-lipoteichoic acsd synthesis n=24 linked glucose substituted
   Stearoyllipoteichoic acid (n=24), linked, unsubstituted + 24 UDPglucose <=> 24 H+ + Stearoyllipoteichoic acid (n=24), linked, glucose substituted + 24 UDP  (cytoplasm)
   MetaNetX MNXR80536

29. Stearoyl-lipoteichoic acid synthesis n=24 unlinked D-alanine substituted
   24 D-alanine + 24 ATP + Stearoyllipoteichoic acid (n=24), linked, unsubstituted => 24 AMP + 24 H2O + 24 Diphosphate + Stearoyllipoteichoic acid (n=24), linked, D-alanine substituted  (cytoplasm)
   MetaNetX MNXR28775

30. stearoyl-lipoteichoic acid synthesis (n=24), linked, N-acetylglucosamine substituted, EC 2.7.8.-
   Stearoyllipoteichoic acid (n=24), linked, unsubstituted + 24 UDP-N-acetyl-alpha-D-glucosamine(2-) <=> 24 H+ + Stearoyllipoteichoic acid (n=24), linked, N-acetyl-D-glucosamine + 24 UDP  (cytoplasm)
   Genes: HGPB_RS07530
   MetaNetX MNXR67456

31. Tetradecanoyl-CoA(myristoyl)-glycerol-3-phosphate O-acyltransferase
   Glycerol 3-phosphate + Tetradecanoyl-CoA (n-C14:0CoA) <=> 1-tetradecanoyl-sn-glycerol 3-phosphate + CoA  (cytoplasm)
   Genes: HGPB_RS04645 and HGPB_RS04205
   MetaNetX MNXR28660

32. anteisoheptadecanoyl-lipoteichoic acid synthesis (n=24), linked, unsubstituted, EC 2.7.8.12
   24 CDPglycerol + Diglucosyl-1,2 dianteisoheptadecanoylglycerol <=> Anteisoheptadecanoyllipoteichoic acid (n=24), linked, unsubstituted + 24 CMP + 24 H+  (cytoplasm)
   MetaNetX MNXR28750

33. Anteisoheptadecanoyl-lipoteichoic acid synthesis n=24 linked glucose substituted
   Anteisoheptadecanoyllipoteichoic acid (n=24), linked, unsubstituted + 24 UDPglucose <=> Anteisoheptadecanoyllipoteichoic acid (n=24), linked, glucose substituted + 24 H+ + 24 UDP  (cytoplasm)
   MetaNetX MNXR80538

34. Anteisoheptadecanoyl-lipoteichoic acid synthesis n=24 unlinked D-alanine substituted
   Anteisoheptadecanoyllipoteichoic acid (n=24), linked, unsubstituted + 24 D-alanine + 24 ATP => Anteisoheptadecanoyllipoteichoic acid (n=24), linked, D-alanine substituted + 24 AMP + 24 H2O + 24 Diphosphate  (cytoplasm)
   MetaNetX MNXR28777

35. anteisoheptadecanoyl-lipoteichoic acid synthesis (n=24), linked, N-acetylglucosamine substituted, EC 2.7.8.-
   Anteisoheptadecanoyllipoteichoic acid (n=24), linked, unsubstituted + 24 UDP-N-acetyl-alpha-D-glucosamine(2-) <=> Anteisoheptadecanoyllipoteichoic acid (n=24), linked, N-acetyl-D-glucosamine + 24 H+ + 24 UDP  (cytoplasm)
   Genes: HGPB_RS07530
   MetaNetX MNXR67458

36. myristoyl-lipoteichoic acid synthesis (n=24), linked, N-acetylglucosamine substituted, EC 2.7.8.-
   Myristoyllipoteichoic acid (n=24), linked, unsubstituted + 24 UDP-N-acetyl-alpha-D-glucosamine(2-) <=> 24 H+ + Myristoyllipoteichoic acid (n=24), linked, N-acetyl-D-glucosamine + 24 UDP  (cytoplasm)
   Genes: HGPB_RS07530
   MetaNetX MNXR67455

37. palmitoyl-lipoteichoic acid synthesis (n=24), linked, N-acetylglucosamine substituted, EC 2.7.8.-
   Palmitoyllipoteichoic acid (n=24), linked, unsubstituted + 24 UDP-N-acetyl-alpha-D-glucosamine(2-) <=> 24 H+ + Palmitoyllipoteichoic acid (n=24), linked, N-acetyl-D-glucosamine + 24 UDP  (cytoplasm)
   Genes: HGPB_RS07530
   MetaNetX MNXR67454

38. anteisopentadecanoyl-lipoteichoic acid synthesis (n=24), linked, N-acetylglucosamine substituted, EC 2.7.8.-
   Anteisopentadecanoyllipoteichoic acid (n=24), linked, unsubstituted + 24 UDP-N-acetyl-alpha-D-glucosamine(2-) <=> Anteisopentadecanoyllipoteichoic acid (n=24), linked, N-acetyl-D-glucosamine + 24 H+ + 24 UDP  (cytoplasm)
   Genes: HGPB_RS07530
   MetaNetX MNXR67461

39. isotetradecanoyl-lipoteichoic acid synthesis (n=24), linked, N-acetylglucosamine substituted, EC 2.7.8.-
   Isotetradecanoyllipoteichoic acid (n=24), linked, unsubstituted + 24 UDP-N-acetyl-alpha-D-glucosamine(2-) <=> 24 H+ + Isotetradecanoyllipoteichoic acid (n=24), linked, N-acetyl-D-glucosamine + 24 UDP  (cytoplasm)
   Genes: HGPB_RS07530
   MetaNetX MNXR67459

40. isopentadecanoyl-lipoteichoic acid synthesis (n=24), linked, N-acetylglucosamine substituted, EC 2.7.8.-
   Isopentadecanoyllipoteichoic acid (n=24), linked, unsubstituted + 24 UDP-N-acetyl-alpha-D-glucosamine(2-) <=> 24 H+ + Isopentadecanoyllipoteichoic acid (n=24), linked, N-acetyl-D-glucosamine + 24 UDP  (cytoplasm)
   Genes: HGPB_RS07530
   MetaNetX MNXR67460

41. isohexadecanoyl-lipoteichoic acid synthesis (n=24), linked, N-acetylglucosamine substituted, EC 2.7.8.-
   Isohexadecanoyllipoteichoic acid (n=24), linked, unsubstituted + 24 UDP-N-acetyl-alpha-D-glucosamine(2-) <=> 24 H+ + Isohexadecanoyllipoteichoic acid (n=24), linked, N-acetyl-D-glucosamine + 24 UDP  (cytoplasm)
   Genes: HGPB_RS07530
   MetaNetX MNXR67462

42. UDP-N-acetylenolpyruvoylglucosamine reductase, EC 1.1.1.158
   H+ + NADPH + UDP-N-acetyl-3-O-(1-carboxyvinyl)-D-glucosamine => NADP+ + UDP-N-acetylmuramate  (cytoplasm)
   Genes: HGPB_RS01820
   MetaNetX MNXR55988

43. UDP-N-acetylmuramoyl-L-alanine synthetase, EC 6.3.2.8
   L-alanine + ATP + UDP-N-acetylmuramate => ADP + H+ + phosphate + UDP-N-acetylmuramoyl-L-alanine  (cytoplasm)
   Genes: HGPB_RS04240
   MetaNetX MNXR55986

44. UDP-N-acetylmuramoyl-L-alanyl-D-glutamate synthetase, EC 6.3.2.9
   ATP + D-Glutamate + UDP-N-acetylmuramoyl-L-alanine => ADP + H+ + phosphate + UDP-N-acetylmuramoyl-L-alanyl-D-glutamate  (cytoplasm)
   Genes: HGPB_RS00385
   MetaNetX MNXR5205

45. UDP-N-acetylmuramoyl-L-alanyl-D-glutamyl-meso-2,6-diaminopimelate synthetase, EC 6.3.2.13
   meso-2,6-Diaminoheptanedioate + ATP + UDP-N-acetylmuramoyl-L-alanyl-D-glutamate => ADP + H+ + phosphate + UDP-N-acetylmuramoyl-L-alanyl-D-gamma-glutamyl-meso-2,6-diaminopimelate  (cytoplasm)
   Genes: HGPB_RS04485
   MetaNetX MNXR5186

46. UDP-N-acetylmuramoyl-L-alanyl-D-glutamyl-meso-2,6-diaminopimeloyl-D-alanyl-D-alanine synthetase, EC 6.3.2.15
   D-Alanyl-D-alanine + ATP + UDP-N-acetylmuramoyl-L-alanyl-D-gamma-glutamyl-meso-2,6-diaminopimelate => ADP + H+ + phosphate + UDP-N-acetylmuramoyl-L-alanyl-D-glutamyl-meso-2,6-diaminopimeloyl-D-alanyl-D-alanine  (cytoplasm)
   MetaNetX MNXR5251

47. Undecaprenyl diphosphate synthase, EC 2.5.1.31
   Farnesyl diphosphate + 8 Isopentenyl diphosphate => 8 Diphosphate + Undecaprenyl diphosphate  (cytoplasm)
   Genes: HGPB_RS04415
   MetaNetX MNXR55990

Subsystem: Cell wall biosynthesis